One subsystem of Minicystis-rosea (paromita98/RECONSTRUCTION-OF-GENOME-SCALE-METABOLIC-MODEL), a genome-scale metabolic model of Minicystis rosea: 7 reactions and 10 genes.

- Butyryl-CoA + Acetoacetate <-> Acetoacetyl-CoA + Butyrate in the cytosol. Butanoyl-CoA:acetoacetate CoA-transferase (EC 2.8.3.9), encoded by NZ_CP016211_1_7473145_7472504.
- 2 Acetyl-CoA <-> CoA + Acetoacetyl-CoA in the cytosol. Acetyl-CoA:acetyl-CoA C-acetyltransferase (EC 2.3.1.16, 2.3.1.9), encoded by NZ_CP016211_1_11582027_11580825 or NZ_CP016211_1_11746248_11747453 or NZ_CP016211_1_11976313_11975165 or NZ_CP016211_1_12117659_12118888 or NZ_CP016211_1_13986125_13987357 or NZ_CP016211_1_3589610_3588408 or NZ_CP016211_1_3790429_3789248.
- H+ + Acetoacetate -> CO2 + Acetone in the cytosol. Acetoacetate carboxy-lyase (acetone-forming) (EC 4.1.1.4), no gene assigned.
- Acetyl-CoA + Butyryl-CoA <-> CoA + 3-Oxohexanoyl-CoA in the cytosol. butanoyl-CoA:acetyl-CoA C-butanoyltransferase (EC 2.3.1.16, 2.3.1.9), encoded by NZ_CP016211_1_11582027_11580759 or NZ_CP016211_1_11746263_11747450.
- CO2 + H+ + Acetyl-CoA + 2 Reducedferredoxin <-> Pyruvate + CoA + 2 Oxidizedferredoxin in the cytosol. pyruvate ferredoxin oxidoreductase (EC 1.2.7.1, 1.2.7.2), no gene assigned.
- Pyruvate + 2 H+ + CoA + FMN -> CO2 + Acetyl-CoA + FMNH2 in the cytosol. PDH2 (EC 1.2.7.1, 1.2.7.2), no gene assigned.
- CoA + 2-Oxobutyrate + 2 Oxidizedferredoxin -> CO2 + H+ + Propionyl-CoA + 2 Reducedferredoxin in the cytosol. 2-oxobutanoate:ferredoxin 2-oxidoreductase (CoA-propionylating) (EC 1.2.7.1, 1.2.7.2), no gene assigned.

Genes: NZ_CP016211_1_11582027_11580825, NZ_CP016211_1_11746248_11747453, NZ_CP016211_1_11976313_11975165, NZ_CP016211_1_12117659_12118888, NZ_CP016211_1_13986125_13987357, NZ_CP016211_1_3589610_3588408, NZ_CP016211_1_3790429_3789248, NZ_CP016211_1_11582027_11580759, NZ_CP016211_1_11746263_11747450, NZ_CP016211_1_7473145_7472504

Subsystem: pyruvate fermentation to acetone